Gluconeogenesis in Olsenella uli DSM 7084

Genome GCF_000143845.1 (Actinomycetota); 3 of 6 orthologous groups present.

- PpsA, Phosphoenolpyruvate synthase/pyruvate phosphate dikinase (COG0574; EC 2.7.9.1;EC 2.7.9.2): OLSU_RS04405 (WP_013251747.1, 921 aa)
  pyruvate + phosphate + ATP = phosphoenolpyruvate + AMP + diphosphate + H(+); pyruvate + ATP + H2O = phosphoenolpyruvate + AMP + phosphate + 2 H(+)
- PckA, Phosphoenolpyruvate carboxykinase, ATP-dependent (COG1866; EC 4.1.1.49): OLSU_RS04110 (WP_013251689.1, 530 aa)
  oxaloacetate + ATP = phosphoenolpyruvate + ADP + CO2
- FbpC, Fructose-1,6-bisphosphatase (COG3855; EC 3.1.3.11): OLSU_RS05225 (WP_013251904.1, 665 aa)
  beta-D-fructose 1,6-bisphosphate + H2O = beta-D-fructose 6-phosphate + phosphate
Not found in this genome: PckG (COG1274), Fbp (COG0158), SuhB (COG0483)
